One subsystem of Gut microbiome atlas model msp_1180, a genome-scale metabolic model of unclassified RF39 Mollicutes (metagenomic species pangenome msp_1180): 5 reactions.
The model file names no subsystems; reactions are grouped by the subsystem or pathway that their identifiers have in BiGG, VMH, KEGG or MetaCyc, so a group may be only a fragment of its pathway.

reaction | equation | compartment | EC | gene rule | PMID
Propinol adenylate:CoA ligase (AMP-forming) | CoA + Propionyladenylate -> AMP + Propionyl-CoA | cytosol | 6.2.1.1, 6.2.1.17 | - | -
acetyl-CoA:phosphate acetyltransferase | Phosphate + H+ + Propionyl-CoA <-> CoA + Propionyl phosphate | cytosol | 2.3.1.8 | - | -
ATP:acetate phosphotransferase | ADP + Propionyl phosphate -> ATP + H+ + Propionate | cytosol | 2.7.2.1, 2.7.2.15 | - | -
Acetyl-CoA:propanoate CoA-transferase | Propionate + Lactoyl-CoA <-> Propionyl-CoA + L-Lactate | cytosol | 2.8.3.1 | - | -
Propanoate:CoA ligase (AMP-forming) | PPi + Propionyladenylate -> ATP + H+ + Propionate | cytosol | 6.2.1.1, 6.2.1.17 | - | -

Subsystem: Propanoate metabolism